Organism: Achromobacter kerstersii. Proteins placed by automatic annotation (unreviewed entries).

Sub-pathway: L-tryptophan from chorismate
Step 1 of 5: anthranilate synthase (EC 4.1.3.27). Genes: trpE (LMG3441_03716, A0A6S7B6T9)
  chorismate + L-glutamine = anthranilate + pyruvate + L-glutamate + H(+) [RHEA:21732]
Step 2 of 5: anthranilate phosphoribosyltransferase (EC 2.4.2.18). Genes: trpD (LMG3441_03718, A0A6S7BLM8)
  N-(5-phospho-beta-D-ribosyl)anthranilate + diphosphate = 5-phospho-alpha-D-ribose 1-diphosphate + anthranilate [RHEA:11768]
Step 3 of 5: phosphoribosylanthranilate isomerase (EC 5.3.1.24). Genes: trpF (LMG3441_02423, A0A6S7AQ15)
  N-(5-phospho-beta-D-ribosyl)anthranilate = 1-(2-carboxyphenylamino)-1-deoxy-D-ribulose 5-phosphate [RHEA:21540]
Step 4 of 5: indole-3-glycerol-phosphate synthase (EC 4.1.1.48). Genes: trpC (LMG3441_03719, A0A6S7AHB5)
  1-(2-carboxyphenylamino)-1-deoxy-D-ribulose 5-phosphate + H(+) = (1S,2R)-1-C-(indol-3-yl)glycerol 3-phosphate + CO2 + H2O [RHEA:23476]
Step 5 of 5: tryptophan synthase (EC 4.2.1.20). Genes: trpB (LMG3441_01869, A0A6S6ZMK0), trpA (LMG3441_01870, A0A6S6ZVB6)
  (1S,2R)-1-C-(indol-3-yl)glycerol 3-phosphate + L-serine = D-glyceraldehyde 3-phosphate + L-tryptophan + H2O [RHEA:10532]

Pathway: L-tryptophan biosynthesis (amino-acid biosynthesis) in Achromobacter kerstersii.
